Guanine degradation in Perca flavescens

Class: Purine metabolism. Proteins placed by automatic annotation (unreviewed entries).

Sub-pathway: xanthine from guanine
Step 1 of 1: guanine deaminase (EC 3.5.4.3). Genes: EPR50_G00056190 (A0A484DDM0)
  guanine + H2O + H(+) = xanthine + NH4(+) [RHEA:14665]
